Clusters of the STRING functional association network
Organism: Rosa chinensis

Protein sumoylation, and SUMO-specific endopeptidase activity: A0A2P6P4X4, A0A2P6P6N4, A0A2P6PH19, A0A2P6PKM3, A0A2P6PPJ7, A0A2P6PQW8, A0A2P6PUC7, A0A2P6Q0M4, A0A2P6QCQ3, A0A2P6QCS2, A0A2P6QHM5, A0A2P6QWD7, A0A2P6R423, A0A2P6R5X7, A0A2P6RFV3, A0A2P6RNM4, A0A2P6S1Y0, A0A2P6S3C1, A0A2P6SIE3, A0A2P6SJL4
Protein sumoylation, and SUMO-specific endopeptidase activity: A0A2P6P4X4, A0A2P6P6N4, A0A2P6PH19, A0A2P6PKM3, A0A2P6PPJ7, A0A2P6PUC7, A0A2P6Q0M4, A0A2P6QCQ3, A0A2P6QHM5, A0A2P6RFV3, A0A2P6RNM4, A0A2P6S1Y0, A0A2P6SIE3, A0A2P6SJL4
Protein sumoylation: A0A2P6P4X4, A0A2P6PPJ7, A0A2P6PUC7, A0A2P6Q0M4, A0A2P6RNM4, A0A2P6S1Y0, A0A2P6SJL4
DNA topological change, and tyrosyl-DNA phosphodiesterase activity: A0A2P6PYY2, A0A2P6Q2J2, A0A2P6Q2Y8, A0A2P6QXS2, A0A2P6QXV2, A0A2P6QXV4, A0A2P6QY53, A0A2P6QYE7, A0A2P6R1H1, A0A2P6R997, A0A2P6RB35, A0A2P6RTP9, A0A2P6S1R5, A0A2P6SBG9, A0A2P6SBH2, A0A2P6SBI6, A0A2P6SDP7, A0A2P6SLC9, A0A2P6SMF2, A0A2P6SP00, A0A2P6SP06
Mixed, incl. DNA breaking-rejoining enzyme, catalytic core, and DNA gyrase C-terminal domain, beta-propeller: A0A2P6Q2J2, A0A2P6Q2Y8, A0A2P6QXS2, A0A2P6QXV2, A0A2P6QXV4, A0A2P6QYE7, A0A2P6R1H1, A0A2P6R997, A0A2P6RTP9, A0A2P6S1R5, A0A2P6SBG9, A0A2P6SBH2, A0A2P6SBI6, A0A2P6SLC9, A0A2P6SMF2
Mixed, incl. DNA gyrase C-terminal domain, beta-propeller, and DNA topoisomerase, type IIA, conserved site: A0A2P6Q2J2, A0A2P6QYE7, A0A2P6R1H1, A0A2P6RTP9, A0A2P6SBG9, A0A2P6SBI6
Topoisomerase I C-terminal domain, and Tyrosyl-DNA phosphodiesterase: A0A2P6Q2Y8, A0A2P6QXV4, A0A2P6R997, A0A2P6S1R5, A0A2P6SLC9
Telomere Extension By Telomerase, and Positive regulation of helicase activity: A0A2P6P3B2, A0A2P6P3D2, A0A2P6P7H4, A0A2P6PGS1, A0A2P6PP19, A0A2P6PVN1, A0A2P6PY07, A0A2P6Q3K9, A0A2P6Q3W5, A0A2P6Q4N3, A0A2P6Q5B1, A0A2P6QCC6, A0A2P6QCE3, A0A2P6QFV1, A0A2P6QJ76, A0A2P6QJ77, A0A2P6QMW8, A0A2P6QTF0, A0A2P6QVZ0, A0A2P6R3U5, A0A2P6R7C5, A0A2P6R7H9, A0A2P6RCL4, A0A2P6REW7, A0A2P6RF97, A0A2P6RFA8, A0A2P6RKJ8, A0A2P6RKU2, A0A2P6RUW1, A0A2P6RX04, A0A2P6RXC2, A0A2P6SBK0, A0A2P6SEV9, A0A2P6SGH3, A0A2P6SH82, A0A2P6SH86, A0A2P6SHK7, A0A2P6SNR3, A0A2P6SP88
Telomere Extension By Telomerase, and Peptidyl-lysine monomethylation: A0A2P6P3D2, A0A2P6P7H4, A0A2P6PGS1, A0A2P6Q3K9, A0A2P6Q4N3, A0A2P6Q5B1, A0A2P6QCC6, A0A2P6QCE3, A0A2P6QFV1, A0A2P6QJ76, A0A2P6QJ77, A0A2P6QMW8, A0A2P6QTF0, A0A2P6QVZ0, A0A2P6R3U5, A0A2P6R7H9, A0A2P6REW7, A0A2P6RF97, A0A2P6RFA8, A0A2P6RKJ8, A0A2P6RKU2, A0A2P6RUW1, A0A2P6RX04, A0A2P6RXC2, A0A2P6SBK0, A0A2P6SGH3, A0A2P6SH82, A0A2P6SNR3, A0A2P6SP88
Telomere Extension By Telomerase, and 3-5 exonuclease: A0A2P6P3D2, A0A2P6PGS1, A0A2P6Q3K9, A0A2P6Q4N3, A0A2P6Q5B1, A0A2P6QCC6, A0A2P6QCE3, A0A2P6QFV1, A0A2P6QJ76, A0A2P6QJ77, A0A2P6QMW8, A0A2P6QVZ0, A0A2P6R7H9, A0A2P6REW7, A0A2P6RF97, A0A2P6RFA8, A0A2P6RKJ8, A0A2P6RKU2, A0A2P6RUW1, A0A2P6RX04, A0A2P6RXC2, A0A2P6SBK0, A0A2P6SH82, A0A2P6SP88
Mixed, incl. Helitron helicase-like domain, and PIF1-like helicase: A0A2P6PGS1, A0A2P6Q5B1, A0A2P6QCC6, A0A2P6QFV1, A0A2P6QJ76, A0A2P6QJ77, A0A2P6QMW8, A0A2P6R7H9, A0A2P6REW7, A0A2P6RF97, A0A2P6RFA8, A0A2P6RUW1, A0A2P6SP88
Mixed, incl. Helitron helicase-like domain, and PIF1-like helicase: A0A2P6Q5B1, A0A2P6QCC6, A0A2P6QFV1, A0A2P6QMW8, A0A2P6R7H9, A0A2P6RF97, A0A2P6RUW1
PIF1-like helicase, and DNA replication helicase domain: A0A2P6P3D2, A0A2P6Q3K9, A0A2P6QCE3, A0A2P6RKJ8, A0A2P6SH82
MINDY deubiquitinase, and Rubisco LSMT substrate-binding: A0A2P6P7H4, A0A2P6QTF0, A0A2P6R3U5, A0A2P6SGH3, A0A2P6SNR3
Positive regulation of helicase activity, and tRNA C5-cytosine methylation: A0A2P6PVN1, A0A2P6PY07, A0A2P6R7C5, A0A2P6RCL4, A0A2P6SEV9, A0A2P6SHK7
Mixed, incl. Methyladenine glycosylase, and DNA mismatch repair MutS family: A0A2P6PYJ2, A0A2P6Q7M8, A0A2P6Q801, A0A2P6QC03, A0A2P6QU88, A0A2P6R275, A0A2P6R8D0, A0A2P6RI74, A0A2P6RVY6, A0A2P6SCA2, A0A2P6SCE2, A0A2P6SPK3, A0A2P6SQA8
Mixed, incl. DNA polymerase A, and Flap endonuclease: A0A2P6QC03, A0A2P6QU88, A0A2P6RVY6, A0A2P6SCA2, A0A2P6SQA8
RNA Polymerase II Transcription Elongation: A0A2P6P2Z4, A0A2P6P6H0, A0A2P6P6J5, A0A2P6P7E2, A0A2P6PAM9, A0A2P6PE55, A0A2P6PNL7, A0A2P6PP99, A0A2P6PPA3, A0A2P6PS34, A0A2P6PSF7, A0A2P6PWF7, A0A2P6PWU1, A0A2P6PXS8, A0A2P6Q206, A0A2P6Q3Q2, A0A2P6Q3X5, A0A2P6Q3Z1, A0A2P6QC46, A0A2P6QD07, A0A2P6QD28, A0A2P6QD29, A0A2P6QFB0, A0A2P6QFJ6, A0A2P6QII4, A0A2P6QQ76, A0A2P6QQ77, A0A2P6QQ81, A0A2P6QUA1, A0A2P6QWN9, A0A2P6QYW9, A0A2P6R737, A0A2P6R7Q2, A0A2P6R7S4, A0A2P6R8D7, A0A2P6RE53, A0A2P6RH07, A0A2P6RIR1, A0A2P6RIR3, A0A2P6RIR6, A0A2P6RIV7, A0A2P6RKK7, A0A2P6RLJ8, A0A2P6RLM9, A0A2P6RML5, A0A2P6RPT2, A0A2P6RQ06, A0A2P6RRE7, A0A2P6RS31, A0A2P6RST5, A0A2P6RUE4, A0A2P6RXG5, A0A2P6S4Q9, A0A2P6S9P4, A0A2P6SBX1, A0A2P6SES5, A0A2P6SEV8, A0A2P6SEX9, A0A2P6SI88, A0A2P6SJ60
RNA Polymerase II Transcription Elongation: A0A2P6P2Z4, A0A2P6P6H0, A0A2P6P6J5, A0A2P6P7E2, A0A2P6PAM9, A0A2P6PE55, A0A2P6PNL7, A0A2P6PP99, A0A2P6PPA3, A0A2P6PS34, A0A2P6PSF7, A0A2P6PWF7, A0A2P6PWU1, A0A2P6PXS8, A0A2P6Q206, A0A2P6Q3Q2, A0A2P6Q3X5, A0A2P6Q3Z1, A0A2P6QC46, A0A2P6QD07, A0A2P6QD28, A0A2P6QD29, A0A2P6QFB0, A0A2P6QFJ6, A0A2P6QII4, A0A2P6QQ76, A0A2P6QQ77, A0A2P6QQ81, A0A2P6QUA1, A0A2P6QWN9, A0A2P6QYW9, A0A2P6R737, A0A2P6R7Q2, A0A2P6R7S4, A0A2P6R8D7, A0A2P6RE53, A0A2P6RIR3, A0A2P6RIR6, A0A2P6RIV7, A0A2P6RKK7, A0A2P6RLJ8, A0A2P6RLM9, A0A2P6RML5, A0A2P6RPT2, A0A2P6RQ06, A0A2P6RRE7, A0A2P6RS31, A0A2P6RST5, A0A2P6RUE4, A0A2P6RXG5, A0A2P6S4Q9, A0A2P6S9P4, A0A2P6SBX1, A0A2P6SI88, A0A2P6SJ60
RNA Polymerase II Transcription Elongation: A0A2P6P2Z4, A0A2P6P6H0, A0A2P6P6J5, A0A2P6P7E2, A0A2P6PAM9, A0A2P6PE55, A0A2P6PNL7, A0A2P6PP99, A0A2P6PPA3, A0A2P6PS34, A0A2P6PSF7, A0A2P6PWF7, A0A2P6PWU1, A0A2P6Q206, A0A2P6Q3Q2, A0A2P6Q3X5, A0A2P6Q3Z1, A0A2P6QC46, A0A2P6QD07, A0A2P6QD28, A0A2P6QD29, A0A2P6QFB0, A0A2P6QFJ6, A0A2P6QII4, A0A2P6QQ76, A0A2P6QQ77, A0A2P6QUA1, A0A2P6QWN9, A0A2P6QYW9, A0A2P6R737, A0A2P6R7Q2, A0A2P6R7S4, A0A2P6R8D7, A0A2P6RE53, A0A2P6RIR3, A0A2P6RIR6, A0A2P6RIV7, A0A2P6RKK7, A0A2P6RLJ8, A0A2P6RLM9, A0A2P6RPT2, A0A2P6RQ06, A0A2P6RRE7, A0A2P6RS31, A0A2P6RUE4, A0A2P6RXG5, A0A2P6S4Q9, A0A2P6S9P4, A0A2P6SI88, A0A2P6SJ60
RNA Polymerase II Transcription Elongation: A0A2P6P2Z4, A0A2P6P6H0, A0A2P6P6J5, A0A2P6P7E2, A0A2P6PAM9, A0A2P6PE55, A0A2P6PNL7, A0A2P6PS34, A0A2P6PSF7, A0A2P6PWF7, A0A2P6PWU1, A0A2P6Q206, A0A2P6Q3Q2, A0A2P6Q3X5, A0A2P6Q3Z1, A0A2P6QC46, A0A2P6QD28, A0A2P6QD29, A0A2P6QFB0, A0A2P6QFJ6, A0A2P6QII4, A0A2P6QQ76, A0A2P6QQ77, A0A2P6QUA1, A0A2P6QWN9, A0A2P6QYW9, A0A2P6R737, A0A2P6R7Q2, A0A2P6R7S4, A0A2P6R8D7, A0A2P6RE53, A0A2P6RIR6, A0A2P6RKK7, A0A2P6RLJ8, A0A2P6RLM9, A0A2P6RPT2, A0A2P6RQ06, A0A2P6RRE7, A0A2P6RS31, A0A2P6RUE4, A0A2P6RXG5, A0A2P6S4Q9, A0A2P6S9P4, A0A2P6SI88, A0A2P6SJ60
RNA Polymerase II Transcription Elongation: A0A2P6P2Z4, A0A2P6P6H0, A0A2P6P6J5, A0A2P6P7E2, A0A2P6PAM9, A0A2P6PE55, A0A2P6PNL7, A0A2P6PSF7, A0A2P6PWF7, A0A2P6PWU1, A0A2P6Q206, A0A2P6Q3Q2, A0A2P6Q3X5, A0A2P6Q3Z1, A0A2P6QD28, A0A2P6QD29, A0A2P6QFB0, A0A2P6QFJ6, A0A2P6QII4, A0A2P6QQ76, A0A2P6QQ77, A0A2P6QUA1, A0A2P6QWN9, A0A2P6QYW9, A0A2P6R737, A0A2P6R7Q2, A0A2P6R7S4, A0A2P6R8D7, A0A2P6RE53, A0A2P6RIR6, A0A2P6RKK7, A0A2P6RQ06, A0A2P6RRE7, A0A2P6RS31, A0A2P6RUE4, A0A2P6RXG5, A0A2P6S4Q9, A0A2P6S9P4, A0A2P6SI88, A0A2P6SJ60
Transcription elongation factor complex, and RNA polymerase II, core complex: A0A2P6P2Z4, A0A2P6P7E2, A0A2P6PAM9, A0A2P6PE55, A0A2P6PNL7, A0A2P6PSF7, A0A2P6PWU1, A0A2P6Q206, A0A2P6Q3Q2, A0A2P6Q3X5, A0A2P6Q3Z1, A0A2P6QD28, A0A2P6QFB0, A0A2P6QFJ6, A0A2P6QII4, A0A2P6QUA1, A0A2P6QWN9, A0A2P6QYW9, A0A2P6R737, A0A2P6R7Q2, A0A2P6R7S4, A0A2P6R8D7, A0A2P6RE53, A0A2P6RIR6, A0A2P6RKK7, A0A2P6RQ06, A0A2P6RRE7, A0A2P6RS31, A0A2P6RUE4, A0A2P6RXG5, A0A2P6S4Q9, A0A2P6S9P4, A0A2P6SI88, A0A2P6SJ60
Mixed, incl. RNA polymerase II complex binding, and FACT complex: A0A2P6P2Z4, A0A2P6PAM9, A0A2P6PNL7, A0A2P6PSF7, A0A2P6PWU1, A0A2P6Q3Q2, A0A2P6Q3X5, A0A2P6Q3Z1, A0A2P6QFB0, A0A2P6QFJ6, A0A2P6QII4, A0A2P6QUA1, A0A2P6QWN9, A0A2P6QYW9, A0A2P6R737, A0A2P6R7Q2, A0A2P6R7S4, A0A2P6R8D7, A0A2P6RE53, A0A2P6RIR6, A0A2P6RKK7, A0A2P6RQ06, A0A2P6RRE7, A0A2P6RS31, A0A2P6RXG5, A0A2P6S4Q9, A0A2P6S9P4, A0A2P6SI88
Mixed, incl. Cdc73/Paf1 complex, and FACT complex: A0A2P6P2Z4, A0A2P6PNL7, A0A2P6PWU1, A0A2P6Q3Q2, A0A2P6Q3X5, A0A2P6Q3Z1, A0A2P6QFB0, A0A2P6QFJ6, A0A2P6QII4, A0A2P6QUA1, A0A2P6QWN9, A0A2P6QYW9, A0A2P6R737, A0A2P6R7Q2, A0A2P6R8D7, A0A2P6RE53, A0A2P6RKK7, A0A2P6RQ06, A0A2P6RRE7, A0A2P6RS31, A0A2P6RXG5, A0A2P6S4Q9, A0A2P6S9P4
Mixed, incl. Cdc73/Paf1 complex, and FACT complex: A0A2P6P2Z4, A0A2P6PNL7, A0A2P6Q3Q2, A0A2P6Q3X5, A0A2P6QFB0, A0A2P6QFJ6, A0A2P6QII4, A0A2P6QUA1, A0A2P6QWN9, A0A2P6QYW9, A0A2P6R8D7, A0A2P6RE53, A0A2P6RRE7, A0A2P6RS31, A0A2P6RXG5, A0A2P6S4Q9
RNA polymerase, RBP11-like subunit, and tRNA transcription: A0A2P6PNL7, A0A2P6QFB0, A0A2P6QII4, A0A2P6QUA1, A0A2P6QYW9
Cdc73/Paf1 complex: A0A2P6P2Z4, A0A2P6Q3Q2, A0A2P6QWN9, A0A2P6RXG5, A0A2P6S4Q9
Mixed, incl. snRNA processing, and DNA-directed RNA polymerase, subunit 2: A0A2P6P1N3, A0A2P6PM37, A0A2P6PP08, A0A2P6PPX7, A0A2P6PWC3, A0A2P6QD13, A0A2P6QQ68, A0A2P6QRM7, A0A2P6R3P9, A0A2P6R7R5, A0A2P6R8N4, A0A2P6R8R5, A0A2P6RDM2, A0A2P6RH96, A0A2P6RK22, A0A2P6RMD4, A0A2P6RU05, A0A2P6S5X7, A0A2P6S6L0, A0A2P6S899, A0A2P6S925, A0A2P6SBV1, A0A2P6SEX0, A0A2P6SK90
snRNA processing, and mRNA export from nucleus in response to heat stress: A0A2P6P1N3, A0A2P6PM37, A0A2P6PP08, A0A2P6PPX7, A0A2P6PWC3, A0A2P6QQ68, A0A2P6QRM7, A0A2P6R3P9, A0A2P6R7R5, A0A2P6R8N4, A0A2P6R8R5, A0A2P6RDM2, A0A2P6RMD4, A0A2P6RU05, A0A2P6S899, A0A2P6S925, A0A2P6SBV1
snRNA processing, and mRNA export from nucleus in response to heat stress: A0A2P6P1N3, A0A2P6PM37, A0A2P6PP08, A0A2P6PPX7, A0A2P6QQ68, A0A2P6QRM7, A0A2P6R7R5, A0A2P6R8N4, A0A2P6R8R5, A0A2P6RDM2, A0A2P6S925, A0A2P6SBV1
Integrator complex, and Integrator complex subunit 3: A0A2P6PP08, A0A2P6PPX7, A0A2P6QRM7, A0A2P6R8N4, A0A2P6S925
RNA Polymerase III Transcription: A0A2P6PEM9, A0A2P6PEU4, A0A2P6PLX6, A0A2P6PMP6, A0A2P6PPH8, A0A2P6PPK1, A0A2P6PQW7, A0A2P6PQY1, A0A2P6PRJ6, A0A2P6PTB4, A0A2P6Q4M6, A0A2P6Q6S9, A0A2P6QG63, A0A2P6QI17, A0A2P6QIE7, A0A2P6QNS8, A0A2P6QPK9, A0A2P6QV09, A0A2P6R9C3, A0A2P6RA46, A0A2P6RAR9, A0A2P6RAS0, A0A2P6RFM1, A0A2P6RHX9, A0A2P6RKM4, A0A2P6RMK5, A0A2P6RW77, A0A2P6S027, A0A2P6S029, A0A2P6SAM4, A0A2P6SCF8, A0A2P6SIQ1, A0A2P6SM61, A0A2P6SN74
RNA Polymerase III Transcription Initiation From Type 1 Promoter: A0A2P6PEM9, A0A2P6PLX6, A0A2P6PMP6, A0A2P6PPH8, A0A2P6PPK1, A0A2P6PQW7, A0A2P6PQY1, A0A2P6PRJ6, A0A2P6PTB4, A0A2P6Q6S9, A0A2P6QG63, A0A2P6QI17, A0A2P6QIE7, A0A2P6QNS8, A0A2P6QPK9, A0A2P6QV09, A0A2P6R9C3, A0A2P6RA46, A0A2P6RAR9, A0A2P6RAS0, A0A2P6RFM1, A0A2P6RKM4, A0A2P6RMK5, A0A2P6RW77, A0A2P6SAM4, A0A2P6SCF8, A0A2P6SIQ1, A0A2P6SM61, A0A2P6SN74
RNA polymerase III complex: A0A2P6PEM9, A0A2P6PLX6, A0A2P6PMP6, A0A2P6PPK1, A0A2P6PQW7, A0A2P6PQY1, A0A2P6PRJ6, A0A2P6PTB4, A0A2P6QI17, A0A2P6QIE7, A0A2P6QPK9, A0A2P6RA46, A0A2P6RAR9, A0A2P6RAS0, A0A2P6RFM1, A0A2P6RKM4, A0A2P6RMK5, A0A2P6RW77, A0A2P6SAM4, A0A2P6SCF8, A0A2P6SIQ1, A0A2P6SM61, A0A2P6SN74
RNA polymerase: A0A2P6PLX6, A0A2P6PQY1, A0A2P6PRJ6, A0A2P6PTB4, A0A2P6QI17, A0A2P6QIE7, A0A2P6RA46, A0A2P6RAS0, A0A2P6RKM4, A0A2P6RMK5, A0A2P6RW77, A0A2P6SAM4, A0A2P6SCF8, A0A2P6SIQ1, A0A2P6SM61, A0A2P6SN74
RNA polymerase: A0A2P6PQY1, A0A2P6PTB4, A0A2P6QI17, A0A2P6QIE7, A0A2P6RKM4, A0A2P6RMK5, A0A2P6RW77, A0A2P6SAM4, A0A2P6SIQ1, A0A2P6SM61, A0A2P6SN74
Mixed, incl. Nudix hydrolase, N-terminal, and RNA polymerase III subunit RPC82: A0A2P6PTB4, A0A2P6QIE7, A0A2P6RMK5, A0A2P6SIQ1, A0A2P6SN74
Ribosomal protein S5/S7, eukaryotic/archaeal, and Cytosolic small ribosomal subunit: A0A2P6P295, A0A2P6P2P4, A0A2P6P8X3, A0A2P6PBV0, A0A2P6PLF2, A0A2P6PRN8, A0A2P6PX35, A0A2P6PXN3, A0A2P6QPG5, A0A2P6R5B4, A0A2P6R8H2, A0A2P6RD31, A0A2P6RI01, A0A2P6RP78, A0A2P6S1J1
Mixed, incl. RNA polymerase III subunit RPC82, and DNA-directed RNA polymerase III subunit RPC9: A0A2P6PEM9, A0A2P6PMP6, A0A2P6PQW7, A0A2P6QPK9, A0A2P6RAR9, A0A2P6RFM1
